L-phenylalanine biosynthesis in Chelatococcus asaccharovorans

Class: Amino-acid biosynthesis. Proteins placed by automatic annotation (unreviewed entries).

Sub-pathway: phenylpyruvate from prephenate
Step 1 of 1: prephenate dehydratase (EC 4.2.1.51). Genes: C7450_101329 (A0A2V3UGT1)
  prephenate + H(+) = 3-phenylpyruvate + CO2 + H2O [RHEA:21648]
